L-cysteine biosynthesis in Bipolaris victoriae FI3

Class: Amino-acid biosynthesis. Proteins placed by automatic annotation (unreviewed entries).

Sub-pathway: L-cysteine from L-homocysteine and L-serine
Step 1 of 2: cystathionine beta-synthase (EC 4.2.1.22). Genes: COCVIDRAFT_101828 (W7EPG0)
  L-homocysteine + L-serine = L,L-cystathionine + H2O [RHEA:10112]
